One subsystem of Gut microbiome atlas model msp_0487, a genome-scale metabolic model of unclassified Clostridiales 5 (metagenomic species pangenome msp_0487): 4 reactions.
The model file names no subsystems; reactions are grouped by the subsystem or pathway that their identifiers have in BiGG, VMH, KEGG or MetaCyc, so a group may be only a fragment of its pathway.

1. Retinol:NAD+ oxidoreductase, EC 1.1.1.105, 1.1.1.1
   NADH + H+ + Retinal => NAD + Retinol  (cytosol)

2. 11-cis-Retinol:NAD+ oxidoreductase, EC 1.1.1.105, 1.1.1.-
   NADH + H+ + 11-cis-Retinal => NAD + 11-cis-Retinol  (cytosol)

3. retinol: NADP+ oxidoreductase, EC 1.1.1.-, 1.1.1.300
   NADPH + H+ + Retinal => NADP + Retinol  (cytosol)

4. 11-cis-retinol: NADP+ oxidoreductase, EC 1.1.1.-
   NADPH + H+ + 11-cis-Retinal => NADP + 11-cis-Retinol  (cytosol)

Subsystem: Retinol metabolism